Urate degradation in Salinomyces thailandicus

Class: Purine metabolism. Proteins placed by automatic annotation (unreviewed entries).

Sub-pathway: (S)-allantoin from urate
Step 1 of 3: factor independent urate hydroxylase (EC 1.7.3.3). Genes: B0A50_01284 (A0A4U0U9W1)
  urate + O2 + H2O = 5-hydroxyisourate + H2O2 [RHEA:21368]
